CTP biosynthesis via de novo pathway in Herbinix luporum

Class: Pyrimidine metabolism. Proteins placed by automatic annotation (unreviewed entries).

Sub-pathway: UDP from UMP (UMPK route)
Step 1 of 1: UMP kinase (EC 2.7.4.22). Genes: pyrH (SD1D_0881, A0A0K8J506)
  UMP + ATP = UDP + ADP [RHEA:24400]
